Organism: Homo sapiens
Evidence: text mining, prediction, high-throughput screens or automatic expansion of pathway diagrams; not curated as such by hand

Text-mined or predicted regulation:
1. IRF3 (Interferon regulatory factor 3) induces transcription of [this gene product] [ExTRI; PMID 21795596]
2. SP1 (Transcription factor Sp1) induces transcription of [this gene product] [ExTRI; PMID 24056275]
3. Transcription factors without a cited paper, each regulates transcription of [this gene product]: BACH1, BACH2, CDX2, EBF1, ELF1, ELF3, FOXA2, HHEX, HNF4G, HSF1, KLF4, KLF6, MYBL2, NFE2L2, NR2F6, SIX2, SNAI2, STAT2, TCF4, TFAP4, ZC3H8, ZEB1, ZKSCAN1, ZNF143, ZNF175, ZNF750 [ReMap, DoRothEA confidence D]; CEBPA, EGR1, ETS1, FOS, FOXA1, FOXP1, MITF, PRDM14, RUNX1, SOX2, SPI1, STAT1, ZNF263 [PAZAR, DoRothEA confidence D]; CTCF, TFAP2C, VDR [PAZAR, ReMap, DoRothEA confidence B]; ESR1, TAL1 [HOCOMOCO, PAZAR, DoRothEA confidence C]; GATA2 [HOCOMOCO, JASPAR, PAZAR, DoRothEA confidence C]; HNF4A [HOCOMOCO, JASPAR, PAZAR, ReMap, DoRothEA confidence B]; MYOD1 [HOCOMOCO, ReMap, DoRothEA confidence C]
4. Phosphorylation at Tyr558 by SRC [REACH, RLIMS-P, Sparser; PMID 19596797, 24174371, 31999741]

Target: SH3PXD2A
Identifier: Q5TCZ1
Protein name: SH3 and PX domain-containing protein 2A